EMBL GEMs Rosenbergiella nectarea 8N4: Folate Metabolism
Organism: Rosenbergiella nectarea 8N4
7 reactions and 9 genes.
The model file names no subsystems; reactions are grouped by the subsystem or pathway that their identifiers have in BiGG, VMH, KEGG or MetaCyc, so a group may be only a fragment of its pathway.

1. Glycolaldehyde dehydrogenase, EC 1.2.1.21
   Glycolaldehyde + H2O + NAD+ → Glycolate + 2 H+ + NADH  (cytosol)
   Genes: WP_092673726.1

2. Aminomethyltransferase, EC 2.1.2.10
   5-Formyltetrahydrofolate + H+ → H2O + 5,10-Methenyltetrahydrofolate  (cytosol)
   Genes: WP_092673312.1

3. Methenyltetrahydrofolate cyclohydrolase, EC 3.5.4.9
   H2O + 5,10-Methenyltetrahydrofolate ⇌ 10-Formyltetrahydrofolate + H+  (cytosol)
   Genes: WP_092674306.1

4. Formyltetrahydrofolate deformylase, EC 3.5.1.10
   10-Formyltetrahydrofolate + H2O → Formate + H+ + 5,6,7,8-Tetrahydrofolate  (cytosol)
   Genes: WP_092675305.1

5. Glycine Cleavage System, EC 2.1.2.10
   Glycine + NAD+ + 5,6,7,8-Tetrahydrofolate → CO2 + 5,10-Methylenetetrahydrofolate + NADH + Ammonium  (cytosol)
   Genes: WP_092672225.1 and WP_092673330.1 and WP_092673333.1 and WP_092673336.1

6. Methylenetetrahydrofolate dehydrogenase (NADP), EC 1.5.1.5
   5,10-Methylenetetrahydrofolate + NADP+ ⇌ 5,10-Methenyltetrahydrofolate + NADPH  (cytosol)
   Genes: WP_092674306.1

7. Tetrahydrofolate aminomethyltransferase, EC 2.1.2.10
   H2O + 5,10-Methenyltetrahydrofolate → 5-Formyltetrahydrofolate + H+  (cytosol)
   Genes: WP_092676331.1